A KEGG organism pathway
Organism: Blattabacterium punctulatus (Prokaryotes > Bacteria > Bacteroidota > Blattabacterium)
The steps and any description are KEGG's general ones. This genome's genes are matched to them by orthology.
Only part of this genome's gene assignments is listed here.

Genes:
* DM780_01330: serine acetyltransferase [K00640; EC 2.3.1.30]

Name of this pathway: Exopolysaccharide biosynthesis - Blattabacterium punctulatus
KEGG pathway bpun00543
Class: Metabolism > Glycan biosynthesis and metabolism

Extracellular polysaccharides or exopolysaccharides (EPS) are diverse macromolecules synthesized by microorganisms and secreted into the surrounding environment. Major parts of biofilms for bacterial communities are formed by exopolysaccharides, such as colonic acid, alginate, Psl polysaccharide, poly-N-acetyl-glucosamine and vibrio polysaccharide. Other examples of EPSs include amylovoran and stewartan in plant-pathogenic bacteria, as well as industrially used xanthan.
